Organism: Sphaerotilus mobilis. Proteins placed by automatic annotation (unreviewed entries).

Sub-pathway: adenosylcobalamin from cob(II)yrinate a,c-diamide
Step 5 of 7: adenosylcobinamide-phosphate guanylyltransferase (EC 2.7.7.62); adenosylcobinamide kinase (EC 2.7.1.156). Genes: EV685_0342 (A0A4Q7LT12)
  adenosylcob(III)inamide phosphate + GTP + H(+) = adenosylcob(III)inamide-GDP + diphosphate [RHEA:22712]
  adenosylcob(III)inamide + GTP = adenosylcob(III)inamide phosphate + GDP + H(+) [RHEA:15765]
  adenosylcob(III)inamide + ATP = adenosylcob(III)inamide phosphate + ADP + H(+) [RHEA:15769]
Step 7 of 7: adenosylcobinamide-GDP ribazoletransferase (EC 2.7.8.26). Genes: cobS (EV685_0336, A0A4Q7LWD7)
  alpha-ribazole 5'-phosphate + adenosylcob(III)inamide-GDP = adenosylcob(III)alamin 5'-phosphate + GMP + H(+) [RHEA:23560]
  alpha-ribazole + adenosylcob(III)inamide-GDP = adenosylcob(III)alamin + GMP + H(+) [RHEA:16049]

Not placed at a step:
Other members. Genes: cobD (EV685_3168, A0A4Q7LDC1), cobQ (EV685_0338, A0A4Q7LU79)

Pathway: adenosylcobalamin biosynthesis (cofactor biosynthesis) in Sphaerotilus mobilis.
